Thymidylate biosynthesis in Peptostreptococcus CBA3647

Genome GCF_027125355.1 (Clostridia); 5 of 7 orthologous groups present.

- NrdD, Anaerobic ribonucleoside-triphosphate reductase (COG1328; EC 1.1.98.6): O0R46_RS05000 (WP_269312495.1, 705 aa)
- Dcd, dCTP deaminase (COG0717; EC 3.5.4.13): O0R46_RS01475 (WP_269311838.1, 176 aa)
- Dut, dUTP pyrophosphatase (dUTPase) (COG0756; EC 3.6.1.23): O0R46_RS01505 (WP_269311844.1, 155 aa)
- ThyA, Thymidylate synthase (COG0207; EC 2.1.1.45): O0R46_RS05950 (WP_269310811.1, 277 aa)
- Tmk, Thymidylate kinase (COG0125; EC 2.7.4.9): O0R46_RS00805 (WP_269311711.1, 232 aa)
Not found in this genome: Dut2 (COG4508), ThyX (COG1351)
